Protein biosynthesis > mRNA quality control > NMD Nonsense-Mediated Decay > SMG1C protein kinase complex > component SMG9
Oryza brachyantha, MapMan bin assignment (PLAZA 5.0)

Identifier: 17.3.2.2.3
Parent bin: Protein biosynthesis > mRNA quality control > NMD Nonsense-Mediated Decay > SMG1C protein kinase complex

Genes assigned to this bin (1):
- OB06G11080
